Organism: Clunio marinus. Proteins placed by automatic annotation (unreviewed entries).

Member: alpha-1,3-mannosyl-glycoprotein 2-beta-N-acetylglucosaminyltransferase (EC 2.4.1.101). Genes: putative Alpha-1 (CLUMA_CG009699, A0A1J1I7L4)
  N(4)-(alpha-D-Man-(1->3)-[alpha-D-Man-(1->3)-[alpha-D-Man-(1->6)]-alpha-D-Man-(1->6)]-beta-D-Man-(1->4)-beta-D-GlcNAc-(1->4)-beta-D-GlcNAc)-L-asparaginyl-[protein] (N-glucan mannose isomer 5A1,2) + UDP-N-acetyl-alpha-D-glucosamine = N(4)-{beta-D-GlcNAc-(1->2)-alpha-D-Man-(1->3)-[alpha-D-Man-(1->3)-[alpha-D-Man-(1->6)]-alpha-D-Man-(1->6)]-beta-D-Man-(1->4)-beta-D-GlcNAc-(1->4)-beta-D-GlcNAc}-L-asparaginyl-[protein] + UDP + H(+) [RHEA:11456]
Member: alpha-1,6-mannosyl-glycoprotein 2-beta-N-acetylglucosaminyltransferase (EC 2.4.1.143). Genes: similar to Alpha-1 (CLUMA_CG007744, A0A1J1I1R5), similar to Alpha-1 (CLUMA_CG020445, A0A1J1J4Z2), similar to Alpha-1 (CLUMA_CG020448, A0A1J1J502), similar to Alpha-1 (CLUMA_CG020447, A0A1J1J510), putative Alpha-1 (CLUMA_CG020449, A0A1J1J914)
  an N(4)-{beta-D-GlcNAc-(1->2)-alpha-D-Man-(1->3)-[alpha-D-Man-(1->6)]-beta-D-Man-(1->4)-beta-D-GlcNAc-(1->4)-beta-D-GlcNAc}-L-asparaginyl-[protein] + UDP-N-acetyl-alpha-D-glucosamine = N(4)-{beta-D-GlcNAc-(1->2)-alpha-D-Man-(1->3)-[beta-D-GlcNAc-(1->2)-alpha-D-Man-(1->6)]-beta-D-Man-(1->4)-beta-D-GlcNAc-(1->4)-beta-D-GlcNAc}-L-asparaginyl-[protein] + UDP + H(+) [RHEA:12941]
Member: glycoprotein 6-alpha-L-fucosyltransferase (EC 2.4.1.68). Genes: putative Alpha-(1 (CLUMA_CG017558, A0A1J1IY37)
  N(4)-{beta-D-GlcNAc-(1->2)-alpha-D-Man-(1->3)-[beta-D-GlcNAc-(1->2)-alpha-D-Man-(1->6)]-beta-D-Man-(1->4)-beta-D-GlcNAc-(1->4)-beta-D-GlcNAc}-L-asparaginyl-[protein] + GDP-beta-L-fucose = an N(4)-{beta-D-GlcNAc-(1->2)-alpha-D-Man-(1->3)-[beta-D-GlcNAc-(1->2)-alpha-D-Man-(1->6)]-beta-D-Man-(1->4)-beta-D-GlcNAc-(1->4)-[alpha-L-Fuc-(1->6)]-beta-D-GlcNAc}-L-asparaginyl-[protein] + GDP + H(+) [RHEA:12985]
Member: UDP-N-acetylglucosamine--dolichyl-phosphate N-acetylglucosaminephosphotransferase (EC 2.7.8.15). Genes: CLUMA_CG018065 (A0A1J1IZC6)
  a di-trans,poly-cis-dolichyl phosphate + UDP-N-acetyl-alpha-D-glucosamine = an N-acetyl-alpha-D-glucosaminyl-diphospho-di-trans,poly-cis-dolichol + UMP [RHEA:13289]
Member: dolichyldiphosphatase (EC 3.6.1.43). Genes: CLUMA_CG019067 (A0A1J1J0F7)
  a di-trans,poly-cis-dolichyl diphosphate + H2O = a di-trans,poly-cis-dolichyl phosphate + phosphate + H(+) [RHEA:14385]
Member: xylosylprotein 4-beta-galactosyltransferase (EC 2.4.1.133). Genes: putative Beta-1 (CLUMA_CG003746, A0A1J1HPQ6)
  3-O-(beta-D-xylosyl)-L-seryl-[protein] + UDP-alpha-D-galactose = 3-O-(beta-D-galactosyl-(1->4)-beta-D-xylosyl)-L-seryl-[protein] + UDP + H(+) [RHEA:15297]
Member: dolichyl-phosphate-mannose--protein mannosyltransferase (EC 2.4.1.109). Genes: CLUMA_CG000216 (A0A1J1HF50), CLUMA_CG002524 (A0A1J1HLJ6), CLUMA_CG020877 (A0A1J1J8M9)
  a di-trans,poly-cis-dolichyl beta-D-mannosyl phosphate + L-seryl-[protein] = 3-O-(alpha-D-mannosyl)-L-seryl-[protein] + a di-trans,poly-cis-dolichyl phosphate + H(+) [RHEA:17377]
  a di-trans,poly-cis-dolichyl beta-D-mannosyl phosphate + L-threonyl-[protein] = 3-O-(alpha-D-mannosyl)-L-threonyl-[protein] + a di-trans,poly-cis-dolichyl phosphate + H(+) [RHEA:53396]
Member: dolichyl-diphosphooligosaccharide--protein glycotransferase (EC 2.4.99.18). Genes: CLUMA_CG001775 (A0A1J1HJ00), CLUMA_CG009980 (A0A1J1IE88)
  a di-trans,poly-cis-dolichyl diphosphooligosaccharide + L-asparaginyl-[protein] = N(4)-(oligosaccharide-(1->4)-N-acetyl-beta-D-glucosaminyl-(1->4)-N-acetyl-beta-D-glucosaminyl)-L-asparaginyl-[protein] + a di-trans,poly-cis-dolichyl diphosphate + H(+) [RHEA:22980]
Member: galactosylgalactosylxylosylprotein 3-beta-glucuronosyltransferase (EC 2.4.1.135). Genes: CLUMA_CG010834 (A0A1J1IAY2), CLUMA_CG010836 (A0A1J1IAY4), CLUMA_CG010829 (A0A1J1IB27), CLUMA_CG010840 (A0A1J1IB63), CLUMA_CG010830 (A0A1J1IG67), CLUMA_CG011911 (A0A1J1IG96), CLUMA_CG017549 (A0A1J1IXM3), CLUMA_CG018912 (A0A1J1J351)
  3-O-(beta-D-galactosyl-(1->3)-beta-D-galactosyl-(1->4)-beta-D-xylosyl)-L-seryl-[protein] + UDP-alpha-D-glucuronate = 3-O-(beta-D-GlcA-(1->3)-beta-D-Gal-(1->3)-beta-D-Gal-(1->4)-beta-D-Xyl)-L-seryl-[protein] + UDP + H(+) [RHEA:24168]
Member: GDP-Man:Man1GlcNAc2-PP-dolichol alpha-1,3-mannosyltransferase (EC 2.4.1.132); GDP-Man:Man2GlcNAc2-PP-dolichol alpha-1,6-mannosyltransferase (EC 2.4.1.257). Genes: putative Alpha-1 (CLUMA_CG015102, A0A1J1IRS7)
  a beta-D-Man-(1->4)-beta-D-GlcNAc-(1->4)-alpha-D-GlcNAc-diphospho-di-trans,poly-cis-dolichol + GDP-alpha-D-mannose = an alpha-D-Man-(1->3)-beta-D-Man-(1->4)-beta-D-GlcNAc-(1->4)-alpha-D-GlcNAc-diphospho-di-trans,poly-cis-dolichol + GDP + H(+) [RHEA:29515]
  an alpha-D-Man-(1->3)-beta-D-Man-(1->4)-beta-D-GlcNAc-(1->4)-alpha-D-GlcNAc-diphospho-di-trans,poly-cis-dolichol + GDP-alpha-D-mannose = an alpha-D-Man-(1->3)-[alpha-D-Man-(1->6)]-beta-D-Man-(1->4)-beta-D-GlcNAc-(1->4)-alpha-D-GlcNAc-diphospho-di-trans,poly-cis-dolichol + GDP + H(+) [RHEA:29519]
Member: GDP-Man:Man3GlcNAc2-PP-dolichol alpha-1,2-mannosyltransferase (EC 2.4.1.131). Genes: CLUMA_CG001755 (A0A1J1HP19)
  an alpha-D-Man-(1->3)-[alpha-D-Man-(1->6)]-beta-D-Man-(1->4)-beta-D-GlcNAc-(1->4)-alpha-D-GlcNAc-diphospho-di-trans,poly-cis-dolichol + 2 GDP-alpha-D-mannose = an alpha-D-Man-(1->2)-alpha-D-Man-(1->2)-alpha-D-Man-(1->3)-[alpha-D-Man-(1->6)]-beta-D-Man-(1->4)-beta-D-GlcNAc-(1->4)-alpha-D-GlcNAc-diphospho-di-trans,poly-cis-dolichol + 2 GDP + 2 H(+) [RHEA:29523]
Member: dolichyl-P-Man:Man7GlcNAc2-PP-dolichol alpha-1,6-mannosyltransferase (EC 2.4.1.260). Genes: CLUMA_CG019026 (A0A1J1J3C5)
  an alpha-D-Man-(1->2)-alpha-D-Man-(1->2)-alpha-D-Man-(1->3)-[alpha-D-Man-(1->2)-alpha-D-Man-(1->3)-alpha-D-Man-(1->6)]-beta-D-Man-(1->4)-beta-D-GlcNAc-(1->4)-alpha-D-GlcNAc-diphospho-di-trans,poly-cis-dolichol + a di-trans,poly-cis-dolichyl beta-D-mannosyl phosphate = an alpha-D-Man-(1->2)-alpha-D-Man-(1->2)-alpha-D-Man-(1->3)-[alpha-D-Man-(1->2)-alpha-D-Man-(1->3)-[alpha-D-Man-(1->6)]-alpha-D-Man-(1->6)]-beta-D-Man-(1->4)-beta-D-GlcNAc-(1->4)-alpha-D-GlcNAc-diphospho-di-trans,poly-cis-dolichol + a di-trans,poly-cis-dolichyl phosphate + H(+) [RHEA:29535]
Member: protein S-acyltransferase (EC 2.3.1.225). Genes: CLUMA_CG018213 (A0A1J1IY24)
  L-cysteinyl-[protein] + hexadecanoyl-CoA = S-hexadecanoyl-L-cysteinyl-[protein] + CoA [RHEA:36683]
Member. Genes: CLUMA_CG019439 (A0A1J1J723)
  3-O-[beta-D-Xyl-(1->4)-Rib-ol-P-Rib-ol-P-3-beta-D-GalNAc-(1->3)-beta-D-GlcNAc-(1->4)-(O-6-P-alpha-D-Man)]-Thr-[protein] + UDP-alpha-D-glucuronate = 3-O-[beta-D-GlcA-(1->3)-beta-D-Xyl-(1->4)-Rib-ol-P-Rib-ol-P-3-beta-D-GalNAc-(1->3)-beta-D-GlcNAc-(1->4)-(O-6-P-alpha-D-Man)]-Thr-[protein] + UDP + H(+) [RHEA:46860]
Member: polypeptide N-acetylgalactosaminyltransferase (EC 2.4.1.41). Genes: CLUMA_CG002151 (A0A1J1HPH2), CLUMA_CG019455 (A0A1J1J6K8)
  L-threonyl-[protein] + UDP-N-acetyl-alpha-D-galactosamine = a 3-O-[N-acetyl-alpha-D-galactosaminyl]-L-threonyl-[protein] + UDP + H(+) [RHEA:52424]
  L-seryl-[protein] + UDP-N-acetyl-alpha-D-galactosamine = a 3-O-[N-acetyl-alpha-D-galactosaminyl]-L-seryl-[protein] + UDP + H(+) [RHEA:23956]
Member: ditrans,polycis-polyprenyl diphosphate synthase [(2E,6E)-farnesyl diphosphate specific] (EC 2.5.1.87). Genes: putative Nogo-B receptor (CLUMA_CG017900, A0A1J1IXH5)
  n isopentenyl diphosphate + (2E,6E)-farnesyl diphosphate = a di-trans,poly-cis-polyprenyl diphosphate + n diphosphate [RHEA:53008]
Member: dolichyl-phosphate-mannose--protein mannosyltransferase (EC 2.4.1.109). Genes: CLUMA_CG007174 (A0A1J1I054), CLUMA_CG010323 (A0A1J1IES7), CLUMA_CG015797 (A0A1J1ISB8)
  a di-trans,poly-cis-dolichyl beta-D-mannosyl phosphate + L-threonyl-[protein] = 3-O-(alpha-D-mannosyl)-L-threonyl-[protein] + a di-trans,poly-cis-dolichyl phosphate + H(+) [RHEA:53396]
  a di-trans,poly-cis-dolichyl beta-D-mannosyl phosphate + L-seryl-[protein] = 3-O-(alpha-D-mannosyl)-L-seryl-[protein] + a di-trans,poly-cis-dolichyl phosphate + H(+) [RHEA:17377]
Member. Genes: CLUMA_CG018711 (A0A1J1IZW3)
  N(4)-(alpha-D-Man-(1->2)-alpha-D-Man-(1->2)-alpha-D-Man-(1->3)-[alpha-D-Man-(1->2)-alpha-D-Man-(1->3)-[alpha-D-Man-(1->2)-alpha-D-Man-(1->6)]-alpha-D-Man-(1->6)]-beta-D-Man-(1->4)-beta-D-GlcNAc-(1->4)-beta-D-GlcNAc)-L-asparaginyl-[protein] (N-glucan mannose isomer 9A1,2,3B1,2,3) + UDP-alpha-D-glucose = N(4)-(alpha-D-Glc-(1->3)-alpha-D-Man-(1->2)-alpha-D-Man-(1->2)-alpha-D-Man-(1->3)-[alpha-D-Man-(1->2)-alpha-D-Man-(1->3)-[alpha-D-Man-(1->2)-alpha-D-Man-(1->6)]-alpha-D-Man-(1->6)]-beta-D-Man-(1->4)-beta-D-GlcNAc-(1->4)-beta-D-GlcNAc)-L-asparaginyl-[protein] + UDP + H(+) [RHEA:61304]
Member: peptide-O-fucosyltransferase (EC 2.4.1.221). Genes: CLUMA_CG018246 (A0A1J1IZC1)
  L-threonyl-[protein] + GDP-beta-L-fucose = 3-O-(alpha-L-fucosyl)-L-threonyl-[protein] + GDP + H(+) [RHEA:70491]
  L-seryl-[protein] + GDP-beta-L-fucose = 3-O-(alpha-L-fucosyl)-L-seryl-[protein] + GDP + H(+) [RHEA:63644]
Member: polyprenal reductase (EC 1.3.1.94). Genes: putative Polyprenol reductase (CLUMA_CG002207, A0A1J1HQM6)
  a di-trans,poly-cis-dolichal + NADP(+) = a di-trans,poly-cis-polyprenal + NADPH + H(+) [RHEA:80727]
Other members. Genes: CLUMA_CG000813 (A0A1J1HG73), similar to Beta-1 (CLUMA_CG000159, A0A1J1HJA3), CLUMA_CG002150 (A0A1J1HK18), CLUMA_CG002148 (A0A1J1HKB9), CLUMA_CG002149 (A0A1J1HLT7), putative Beta-1 (CLUMA_CG002975, A0A1J1HMC0), CLUMA_CG003078 (A0A1J1HMP0), CLUMA_CG001800 (A0A1J1HNG6), CLUMA_CG003433 (A0A1J1HQG3), CLUMA_CG002914 (A0A1J1HSI3), CLUMA_CG005076 (A0A1J1HTT0), CLUMA_CG005245 (A0A1J1HU42), CLUMA_CG005246 (A0A1J1HU43), putative Alpha-1 (CLUMA_CG005269, A0A1J1HU64), CLUMA_CG005035 (A0A1J1HUZ0), CLUMA_CG005244 (A0A1J1HYH7), CLUMA_CG005247 (A0A1J1HZN3), CLUMA_CG007496 (A0A1J1I2H8), CLUMA_CG007318 (A0A1J1I4I7), CLUMA_CG009056 (A0A1J1I5M4), CLUMA_CG008500 (A0A1J1I7S6), CLUMA_CG009258 (A0A1J1I7U0), CLUMA_CG008181 (A0A1J1I8E2), CLUMA_CG010516 (A0A1J1IA07), CLUMA_CG011017 (A0A1J1IBH5), CLUMA_CG011567 (A0A1J1IF78), CLUMA_CG011957 (A0A1J1IGV5), CLUMA_CG013154 (A0A1J1II13), CLUMA_CG013153 (A0A1J1IJA9), CLUMA_CG014090 (A0A1J1IKS9), CLUMA_CG014098 (A0A1J1IKT7), CLUMA_CG014068 (A0A1J1IQP6), putative Alpha-(1 (CLUMA_CG015321, A0A1J1IS09), CLUMA_CG016408 (A0A1J1IUI7), CLUMA_CG017018 (A0A1J1IUW3), CLUMA_CG017049 (A0A1J1IUZ2), CLUMA_CG016401 (A0A1J1IWP4), CLUMA_CG017981 (A0A1J1IXC1), CLUMA_CG018266 (A0A1J1IYK0), CLUMA_CG019468 (A0A1J1J272), CLUMA_CG018901 (A0A1J1J406), CLUMA_CG020921 (A0A1J1JAC1)

Pathway: protein glycosylation (protein modification) in Clunio marinus.
